Purine nucleotide biosynthesis in Serratia oryzae

Class: Purine metabolism. Proteins placed by automatic annotation (unreviewed entries).

Other members. Genes: purR (BMI79_01965, A0A1S8CPB9)
